Organism: Cannabis sativa. Proteins placed by automatic annotation (unreviewed entries).

Sub-pathway: acetoacetate and fumarate from L-phenylalanine
Step 4 of 6: homogentisate 1,2-dioxygenase (EC 1.13.11.5). Genes: G4B88_025974 (A0A7J6HG34), evm.TU.09.101 (A0A803QD32)
  homogentisate + O2 = 4-maleylacetoacetate + H(+) [RHEA:15449]
Step 6 of 6: fumarylacetoacetase (EC 3.7.1.2). Genes: G4B88_010641 (A0A7J6G8Q5), G4B88_022621 (A0A7J6HXS8), LOC115707370 (A0A803NYT3)
  4-fumarylacetoacetate + H2O = acetoacetate + fumarate + H(+) [RHEA:10244]

Pathway: L-phenylalanine degradation (amino-acid degradation) in Cannabis sativa.
